Pyruvate metabolism - Pradoshia sp. D12
KEGG pathway prd00620
Organism: Pradoshia sp. D12 (Prokaryotes > Bacteria > Bacilli > Pradoshia)
Projected from a reference pathway through KEGG orthologs, so not all of it need apply to this organism.
Class: Metabolism > Carbohydrate metabolism

## Pyruvate oxidation, pyruvate => acetyl-CoA (module M00307, complete in this genome)
1) Pyruvate + Thiamin diphosphate => 2-(alpha-Hydroxyethyl)thiamine diphosphate. Pyruvate + Thiamin diphosphate <=> 2-(alpha-Hydroxyethyl)thiamine diphosphate + CO2 (R00014, EC 1.2.4.1). Catalysed by pyruvate dehydrogenase E1 component subunit alpha: pdhA (F7984_06070); pyruvate dehydrogenase E1 component subunit beta: F7984_06075.
2) 2-(alpha-Hydroxyethyl)thiamine diphosphate + Enzyme N6-(lipoyl)lysine <=> [Dihydrolipoyllysine-residue acetyltransferase] S-acetyldihydrolipoyllysine + Thiamin diphosphate (R03270, EC 1.2.4.1). Catalysed by pyruvate dehydrogenase E1 component subunit alpha: pdhA; pyruvate dehydrogenase E1 component subunit beta: F7984_06075.
3) [Dihydrolipoyllysine-residue acetyltransferase] S-acetyldihydrolipoyllysine <=> Acetyl-CoA + Enzyme N6-(dihydrolipoyl)lysine. Acetyl-CoA + Enzyme N6-(dihydrolipoyl)lysine <=> CoA + [Dihydrolipoyllysine-residue acetyltransferase] S-acetyldihydrolipoyllysine (R02569, EC 2.3.1.12). Catalysed by pyruvate dehydrogenase E2 component (dihydrolipoyllysine-residue acetyltransferase): F7984_06080.
  Alternative to steps 1-3: Pyruvate => Acetyl-CoA. Pyruvate + CoA + NAD+ <=> Acetyl-CoA + CO2 + NADH + H+ (R00209, EC 1.2.1.104). Catalysed by pyruvate dehydrogenase E1 component subunit alpha: pdhA; pyruvate dehydrogenase E1 component subunit beta: F7984_06075; dihydrolipoyl dehydrogenase: lpdA (F7984_06085), lpdA (F7984_13170); pyruvate dehydrogenase E2 component (dihydrolipoyllysine-residue acetyltransferase): F7984_06080. Alternatively: 2 Reduced ferredoxin + Acetyl-CoA + CO2 + 2 H+ <=> 2 Oxidized ferredoxin + Pyruvate + CoA (R01196, EC 1.2.7.1, 1.2.7.11). Catalysed by pyruvate ferredoxin oxidoreductase alpha subunit: F7984_05885; pyruvate ferredoxin oxidoreductase gamma subunit: F7984_05880; 2-oxoglutarate/2-oxoacid ferredoxin oxidoreductase subunit alpha: F7984_07230; 2-oxoglutarate/2-oxoacid ferredoxin oxidoreductase subunit beta: F7984_07235.
4) Enzyme N6-(dihydrolipoyl)lysine <=> Enzyme N6-(lipoyl)lysine. Enzyme N6-(dihydrolipoyl)lysine + NAD+ <=> Enzyme N6-(lipoyl)lysine + NADH + H+ (R07618, EC 1.8.1.4). Catalysed by dihydrolipoyl dehydrogenase: lpdA.

## Phosphate acetyltransferase-acetate kinase pathway, acetyl-CoA => acetate (module M00579, complete in this genome)
1) Acetyl-CoA <=> Acetyl phosphate. Acetyl-CoA + Orthophosphate <=> CoA + Acetyl phosphate (R00230, EC 2.3.1.8). Catalysed by phosphate acetyltransferase: pta (F7984_18280).
2) Acetyl phosphate <=> Acetate. ATP + Acetate <=> ADP + Acetyl phosphate (R00315, EC 2.7.2.1). Catalysed by acetate kinase: F7984_15280.

## CAM (Crassulacean acid metabolism), dark (module M00168, complete in this genome)
1) Phosphoenolpyruvate + CO2 => Oxaloacetate. Orthophosphate + Oxaloacetate <=> H2O + Phosphoenolpyruvate + CO2 (R00345, EC 4.1.1.31). Catalysed by phosphoenolpyruvate carboxylase: F7984_07340.
2) Oxaloacetate <=> (S)-Malate. (S)-Malate + NAD+ <=> Oxaloacetate + NADH + H+ (R00342, EC 1.1.1.37). Catalysed by malate dehydrogenase: mdh (F7984_15140).

## Further reactions
  Pyruvate <=> Phosphoenolpyruvate. ATP + Pyruvate + Orthophosphate <=> AMP + Phosphoenolpyruvate + Diphosphate (R00206, EC 2.7.9.1). Catalysed by pyruvate, orthophosphate dikinase: F7984_09915.
  Phosphoenolpyruvate => Pyruvate. ATP + Pyruvate <=> ADP + Phosphoenolpyruvate (R00200, EC 2.7.1.40). Catalysed by pyruvate kinase: pyk (F7984_15170).
  Acetyl phosphate => Acetate. Acetyl phosphate + H2O <=> Acetate + Orthophosphate (R00317, EC 3.6.1.7). Catalysed by acylphosphatase: F7984_08025.
  Acetyl-CoA + Formate <=> Pyruvate. Acetyl-CoA + Formate <=> CoA + Pyruvate (R00212, EC 2.3.1.54). Catalysed by formate C-acetyltransferase: pflB (F7984_02320).
  Acetate <=> Acetyl adenylate. ATP + Acetate <=> Diphosphate + Acetyl adenylate (R00316, EC 6.2.1.1). Catalysed by acetyl-CoA synthetase: F7984_08765, F7984_09390, F7984_15320, acsA (F7984_15395).
  Acetyl adenylate <=> Acetyl-CoA. Acetyl adenylate + CoA <=> AMP + Acetyl-CoA (R00236, EC 6.2.1.1). Catalysed by acetyl-CoA synthetase: F7984_08765, F7984_09390, F7984_15320, acsA.
  Acetyl-CoA => Acetoacetyl-CoA. 2 Acetyl-CoA <=> CoA + Acetoacetyl-CoA (R00238, EC 2.3.1.9). Catalysed by acetyl-CoA C-acetyltransferase: F7984_10180, F7984_18195.
  Acetyl-CoA => (S)-Malate. (S)-Malate + CoA <=> Acetyl-CoA + H2O + Glyoxylate (R00472, EC 2.3.3.9). Catalysed by malate synthase: aceB (F7984_01940).
  (S)-Malate <=> Pyruvate. (S)-Malate + NAD+ <=> Pyruvate + CO2 + NADH + H+ (R00214, EC 1.1.1.38). Catalysed by malate dehydrogenase (oxaloacetate-decarboxylating): F7984_15195.
  Pyruvate => Oxaloacetate. ATP + Pyruvate + HCO3- <=> ADP + Orthophosphate + Oxaloacetate (R00344, EC 6.4.1.1). Catalysed by pyruvate carboxylase: pyc (F7984_06170).
  Acetyl-CoA => Malonyl-CoA. ATP + Acetyl-CoA + HCO3- <=> ADP + Orthophosphate + Malonyl-CoA (R00742, EC 6.4.1.2). Catalysed by acetyl-CoA carboxylase, biotin carboxylase subunit: F7984_08740, accC (F7984_13270); acetyl-CoA carboxylase carboxyl transferase subunit alpha: accA (F7984_15180); acetyl-CoA carboxylase carboxyl transferase subunit beta: F7984_15185; acetyl-CoA carboxylase biotin carboxyl carrier protein: F7984_08745, accB (F7984_13275).
  Acetyl-CoA => alpha-Isopropylmalate. alpha-Isopropylmalate + CoA <=> Acetyl-CoA + 3-Methyl-2-oxobutanoic acid + H2O (R01213, EC 2.3.3.13). Catalysed by 2-isopropylmalate synthase: F7984_14765.
  (R)-Lactate => Pyruvate. (R)-Lactate + 2 Ferricytochrome c <=> Pyruvate + 2 Ferrocytochrome c + 2 H+ (R00197, EC 1.1.2.4). Catalysed by D-lactate dehydrogenase (cytochrome): F7984_07795.
  Oxaloacetate <=> Phosphoenolpyruvate. ATP + Oxaloacetate <=> ADP + Phosphoenolpyruvate + CO2 (R00341, EC 4.1.1.49). Catalysed by phosphoenolpyruvate carboxykinase (ATP): pckA (F7984_15660).
  Phosphoenolpyruvate => Pyruvate. Nucleoside triphosphate + Pyruvate <=> NDP + Phosphoenolpyruvate (R02320, EC 2.7.1.40). Catalysed by pyruvate kinase: pyk.
  (S)-Malate <=> Fumarate. (S)-Malate <=> Fumarate + H2O (R01082, EC 4.2.1.2). Catalysed by fumarate hydratase, class II: fumC (F7984_04000).
  (S)-Malate <=> Oxaloacetate. (S)-Malate + FAD <=> Oxaloacetate + FADH2 (R01257, EC 1.1.5.4). Catalysed by malate dehydrogenase (quinone): F7984_02215.
  (S)-Lactate <=> Pyruvate. (S)-Lactate + NAD+ <=> Pyruvate + NADH + H+ (R00703, EC 1.1.1.27). Catalysed by L-lactate dehydrogenase: F7984_08450, F7984_13575.
  Acetaldehyde <=> Acetyl-CoA. Acetaldehyde + CoA + NAD+ <=> Acetyl-CoA + NADH + H+ (R00228, EC 1.2.1.10). Catalysed by acetaldehyde dehydrogenase / alcohol dehydrogenase: adhE (F7984_16465); acetaldehyde dehydrogenase: F7984_08680; acetaldehyde/propanal dehydrogenase: F7984_12030.
  Acetaldehyde <=> Acetate. Acetaldehyde + NAD+ + H2O <=> Acetate + NADH + H+ (R00710, EC 1.2.1.3). Catalysed by aldehyde dehydrogenase (NAD+): F7984_07745, F7984_10235.
  Acetaldehyde <=> Acetate. Acetaldehyde + NADP+ + H2O <=> Acetate + NADPH + H+ (R00711, EC 1.2.1.-). Catalysed by aldehyde dehydrogenase: F7984_02530.
  Ethanol <=> Acetaldehyde. Ethanol + NAD+ <=> Acetaldehyde + NADH + H+ (R00754, EC 1.1.1.1). Catalysed by S-(hydroxymethyl)glutathione dehydrogenase / alcohol dehydrogenase: F7984_03005; acetaldehyde dehydrogenase / alcohol dehydrogenase: adhE; alcohol dehydrogenase, propanol-preferring: adhP (F7984_02545).
  (R)-S-Lactoylglutathione => (R)-Lactate. (R)-S-Lactoylglutathione + H2O <=> Glutathione + (R)-Lactate (R01736, EC 3.1.2.6). Catalysed by hydroxyacylglutathione hydrolase: F7984_13530.
  Methylglyoxal <=> (S)-Lactaldehyde. (S)-Lactaldehyde + NADP+ <=> Methylglyoxal + NADPH + H+ (R02260, EC 1.1.1.283). Catalysed by methylglyoxal/glyoxal reductase: F7984_16975.
  (R)-S-Lactoylglutathione <=> Methylglyoxal. (R)-S-Lactoylglutathione <=> Glutathione + Methylglyoxal (R02530, EC 4.4.1.5). Catalysed by lactoylglutathione lyase: F7984_05550, F7984_12470.

## Compounds on the reference map, across all species
Pyruvate; Acetyl-CoA; Acetate; Oxaloacetate; Succinate; Formate; Thiamin diphosphate; Phosphoenolpyruvate; Malonyl-CoA; Acetaldehyde; Fumarate; (S)-Malate; (S)-Lactate; Acetyl phosphate; (R)-Lactate; Acetoacetyl-CoA; (S)-Lactaldehyde; Ethanol; Methylglyoxal; (R)-Lactaldehyde; (R)-2-Hydroxybutane-1,2,4-tricarboxylate; (R)-2-Ethylmalate; alpha-Isopropylmalate; Acetylenedicarboxylate; (R)-S-Lactoylglutathione; 2-Hydroxyethylenedicarboxylate; 2-(alpha-Hydroxyethyl)thiamine diphosphate; Acetyl adenylate; 2-Propylmalate; Enzyme N6-(lipoyl)lysine; Enzyme N6-(dihydrolipoyl)lysine; [Dihydrolipoyllysine-residue acetyltransferase] S-acetyldihydrolipoyllysine

## Modules complete in this genome
  Phosphate acetyltransferase-acetate kinase pathway, acetyl-CoA => acetate (M00579)
  CAM (Crassulacean acid metabolism), dark (M00168)
  Pyruvate oxidation, pyruvate => acetyl-CoA (M00307)

## Related pathways
  Glycolysis / Gluconeogenesis; Citrate cycle (TCA cycle); Fatty acid biosynthesis; Alanine, aspartate and glutamate metabolism; Glycine, serine and threonine metabolism; Valine, leucine and isoleucine biosynthesis; Lysine biosynthesis; Glyoxylate and dicarboxylate metabolism; Propanoate metabolism; Butanoate metabolism; Nicotinate and nicotinamide metabolism
